Glutathione biosynthesis in Vibrio brasiliensis LMG 20546

Class: Sulfur metabolism. Proteins placed by automatic annotation (unreviewed entries).

Sub-pathway: glutathione from L-cysteine and L-glutamate
Step 1 of 2: glutamate--cysteine ligase (EC 6.3.2.2). Genes: gshA (VIBR0546_04437, E8LNN6)
  L-cysteine + L-glutamate + ATP = gamma-L-glutamyl-L-cysteine + ADP + phosphate + H(+) [RHEA:13285]
Step 2 of 2: glutathione synthase (EC 6.3.2.3). Genes: gshB (VIBR0546_05024, E8LVG4)
  gamma-L-glutamyl-L-cysteine + glycine + ATP = glutathione + ADP + phosphate + H(+) [RHEA:13557]
